3',5'-cyclic AMP degradation in Lucilia cuprina

Class: Purine metabolism. Proteins placed by automatic annotation (unreviewed entries).

Other members. Genes: FF38_09690 (A0A0L0C916)
